Organism: Neisseria canis. Proteins placed by automatic annotation (unreviewed entries).

Sub-pathway: betaine from betaine aldehyde
Step 1 of 1: betaine-aldehyde dehydrogenase (EC 1.2.1.8). Genes: betB (NCTC10296_00387, A0A1X3D160)
  betaine aldehyde + NAD(+) + H2O = glycine betaine + NADH + 2 H(+) [RHEA:15305]
  betaine aldehyde + NADP(+) + H2O = glycine betaine + NADPH + 2 H(+) [RHEA:30067]

Pathway: betaine biosynthesis via choline pathway (amine and polyamine biosynthesis) in Neisseria canis.
